Organism: Elaeis guineensis
Source: MapMan bin assignment (PLAZA 5.0)

Genes assigned to this bin (1):
- p5.00_sc00059_p0036

MapMan bin: Coenzyme metabolism > iron-sulfur cluster assembly machinery > cytosolic CIA system > transfer phase > assembly factor (MMS19)
Identifier: 7.11.3.2.3
Parent bin: Coenzyme metabolism > iron-sulfur cluster assembly machinery > cytosolic CIA system > transfer phase
